1,6-anhydro-N-acetylmuramate degradation in Thalassospira alkalitolerans

Class: Amino-sugar metabolism. Proteins placed by automatic annotation (unreviewed entries).

Member: anhydro-N-acetylmuramic acid kinase (EC 2.7.1.170). Genes: anmK (TALK_16380, A0A1Y2L8X9)
  1,6-anhydro-N-acetyl-beta-muramate + ATP + H2O = N-acetyl-D-muramate 6-phosphate + ADP + H(+) [RHEA:24952]
